A KEGG organism pathway
Organism: Euwallacea fornicatus (polyphagous shot-hole borer) (Eukaryotes > Animals > Insects > Coleoptera)
Derived from the reference map by orthology, which does not show that the pathway is active here.
Only part of this genome's gene assignments is listed here.

Genes:
* Mcm5 (136347674): DNA replication licensing factor MCM5 [K02209; EC 5.6.2.3]
* Mcm7 (136342686): DNA replication licensing factor MCM7 [K02210; EC 5.6.2.3]
* dpa (136350704): DNA replication licensing factor MCM4 [K02212; EC 5.6.2.3]
* DNApol-alpha180 (136342299): DNA polymerase alpha subunit A [K02320; EC 2.7.7.7]
* DNApol-alpha73 (136348131): DNA polymerase alpha subunit B [K02321]
* DNApol-epsilon255 (136343983): DNA polymerase epsilon subunit 1 [K02324; EC 2.7.7.7]
* DNApol-epsilon58 (136346773): DNA polymerase epsilon subunit 2 [K02325; EC 2.7.7.7]
* Chrac-14 (136344340): DNA polymerase epsilon subunit 3 [K02326; EC 2.7.7.7]
* PolD1 (136343673): DNA polymerase delta subunit 1 [K02327; EC 2.7.7.7]
* PolD2 (136340309): DNA polymerase delta subunit 2 [K02328]
* Mcm2 (136339557): DNA replication licensing factor MCM2 [K02540; EC 5.6.2.3]
* Mcm3 (136350276): DNA replication licensing factor MCM3 [K02541; EC 5.6.2.3]
* Mcm6 (136347543): DNA replication licensing factor MCM6 [K02542; EC 5.6.2.3]
* DNApol-alpha50 (136349464): DNA primase small subunit [K02684; EC 2.7.7.102]
* Prim2 (136346272): DNA primase large subunit [K02685]
* mtSSB (136340857): (RefSeq) single-stranded DNA-binding protein, mitochondrial [K03111]
* rnh1 (136349362): ribonuclease HI [K03469; EC 3.1.26.4]
* 136345689: DNA polymerase delta subunit 3 [K03504]
* PolE4 (136340848): DNA polymerase epsilon subunit 4 [K03506; EC 2.7.7.7]
* Fen1 (136342185): flap endonuclease-1 [K04799; EC 3.1.-.-]
* PCNA (136346509): proliferating cell nuclear antigen [K04802]
* RpA-70 (136342739): replication factor A1 [K07466]
* RPA2 (136341712): replication factor A2 [K10739]
* Dna2 (136350803): DNA replication ATP-dependent helicase/nuclease Dna2 [K10742; EC 5.6.2.3, 3.1.-.-]
* 136349110: ribonuclease H2 subunit A [K10743; EC 3.1.26.4]
* 136346083: ribonuclease H2 subunit B [K10744]
* 136344648: ribonuclease H2 subunit C [K10745]
* DNAlig1 (136349343): DNA ligase 1 [K10747; EC 6.5.1.1, 6.5.1.6, 6.5.1.7]
* Gnf1 (136347886): replication factor C subunit 1 [K10754]
* 136340399: replication factor C subunit 2/4 [K10755]
* RfC4 (136345019): replication factor C subunit 2/4 [K10755]
* RfC38 (136341964): replication factor C subunit 3/5 [K10756]
* RfC3 (136346824): replication factor C subunit 3/5 [K10756]

This pathway is DNA replication - Euwallacea fornicatus (polyphagous shot-hole borer).
KEGG pathway efor03030
Class: Genetic Information Processing > Replication and repair
